A KEGG organism pathway
Organism: Pasteurellaceae bacterium NI1060 (Prokaryotes > Bacteria > other Gammaproteobacteria > unclassified Pasteurellaceae)
Projected from a reference pathway through KEGG orthologs, so not all of it need apply to this organism.
Only part of this genome's gene assignments is listed here.

Genes
- AC062_0992: ornithine decarboxylase [K01581; EC 4.1.1.17]

The pathway described above: Efferocytosis - Pasteurellaceae bacterium NI1060
KEGG pathway pban04148
Class: Cellular Processes > Transport and catabolism
